Nucleotide excision repair - Mycoplasmopsis fermentans M64
KEGG pathway mfm03420
Organism: Mycoplasmopsis fermentans M64 (Prokaryotes > Bacteria > Mycoplasmatota > Mycoplasmopsis)
The steps and any description are KEGG's general ones. This genome's genes are matched to them by orthology.
Class: Genetic Information Processing > Replication and repair

## Genes
* uvrA (MfeM64YM_0304): Excinuclease ABC subunit A [K03701]
* uvrB (MfeM64YM_0302): UvrABC system protein B [K03702]
* uvrC (MfeM64YM_0783): UvrABC system protein C [K03703]
* pcrA (MfeM64YM_0547): ATP-dependent DNA helicase [K03657; EC 5.6.2.4]
* ligA (MfeM64YM_0487): DNA ligase [K01972; EC 6.5.1.2]
